Pathway: Mismatch repair - Nocardioides mesophilus
KEGG pathway nmes03430
Organism: Nocardioides mesophilus (Prokaryotes > Bacteria > Actinomycetota > Nocardioides)
Derived from the reference map by orthology, which does not show that the pathway is active here.
Class: Genetic Information Processing > Replication and repair

[Genes]
- pcrA (H9L09_13010): DNA helicase PcrA [K03657; EC 5.6.2.4]
- H9L09_14595: ATP-dependent helicase [K03657; EC 5.6.2.4]
- H9L09_14615: ATP-dependent DNA helicase UvrD2 [K03657; EC 5.6.2.4]
- H9L09_14045: exodeoxyribonuclease VII large subunit [K03601; EC 3.1.11.6]
- H9L09_14040: exodeoxyribonuclease VII small subunit [K03602; EC 3.1.11.6]
- H9L09_02915: single-stranded DNA-binding protein [K03111]
- H9L09_08865: single-stranded DNA-binding protein [K03111]
- H9L09_19535: single-stranded DNA-binding protein [K03111]
- dnaE (H9L09_00805): DNA polymerase III subunit alpha [K02337; EC 2.7.7.7]
- dnaN (H9L09_09085): DNA polymerase III subunit beta [K02338; EC 2.7.7.7]
- H9L09_10185: DNA polymerase III subunit gamma and tau [K02343; EC 2.7.7.7]
- holA (H9L09_02525): DNA polymerase III subunit delta [K02340; EC 2.7.7.7]
- H9L09_10475: DNA polymerase III subunit delta' [K02341; EC 2.7.7.7]
- H9L09_01365: DEDD exonuclease domain-containing protein [K02342; EC 2.7.7.7]
- ligA (H9L09_16185): NAD-dependent DNA ligase LigA [K01972; EC 6.5.1.2]
